Organism: Pseudomonas vranovensis. Proteins placed by automatic annotation (unreviewed entries).

Sub-pathway: pyridoxine 5'-phosphate from D-erythrose 4-phosphate
Step 2 of 5: 4-phosphoerythronate dehydrogenase (EC 1.1.1.290). Genes: pdxB (BHU25_08325, A0A423DTM0)
  4-phospho-D-erythronate + NAD(+) = (R)-3-hydroxy-2-oxo-4-phosphooxybutanoate + NADH + H(+) [RHEA:18829]
Step 3 of 5: phosphoserine transaminase (EC 2.6.1.52). Genes: serC (BHU25_20000, A0A423D547)
  O-phospho-L-serine + 2-oxoglutarate = 3-phosphooxypyruvate + L-glutamate [RHEA:14329]
  4-(phosphooxy)-L-threonine + 2-oxoglutarate = (R)-3-hydroxy-2-oxo-4-phosphooxybutanoate + L-glutamate [RHEA:16573]
Step 4 of 5: 4-hydroxythreonine-4-phosphate dehydrogenase (EC 1.1.1.262). Genes: pdxA (BHU25_07900, A0A423DVA2)
  4-(phosphooxy)-L-threonine + NAD(+) = 3-amino-2-oxopropyl phosphate + CO2 + NADH [RHEA:32275]
Step 5 of 5: pyridoxine 5'-phosphate synthase (EC 2.6.99.2). Genes: pdxJ (BHU25_02320, A0A423DZT5)
  3-amino-2-oxopropyl phosphate + 1-deoxy-D-xylulose 5-phosphate = pyridoxine 5'-phosphate + phosphate + 2 H2O + H(+) [RHEA:15265]

Pathway: pyridoxine 5'-phosphate biosynthesis (cofactor biosynthesis) in Pseudomonas vranovensis.
